Gut microbiome atlas model msp_1422: Drug metabolism - other enzymes
Organism: unclassified Ruminococcaceae (metagenomic species pangenome msp_1422)
5 reactions.
The model file names no subsystems; reactions are grouped by the subsystem or pathway that their identifiers have in BiGG, VMH, KEGG or MetaCyc, so a group may be only a fragment of its pathway.

1. 6-thioinosine 5'-monophosphate:diphosphate (rxn11765), EC 2.4.2.8
   PRPP + Mercaptopurine <=> PPi + 6-Thioinosine 5'-monophosphate  (cytosol)

2. 6-thioinosine 5'-monophosphate:NAD+ oxidoreductase (rxn11768), EC 1.1.1.205
   H2O + NAD + 6-Thioinosine 5'-monophosphate <=> NADH + H+ + 6-Thioxanthine 5'-monophosphate  (cytosol)

3. 6-methylthiopurine 5'-monophosphate ribonucleotide:diphosphate (rxn11766), EC 2.4.2.8
   PRPP + 6-Methylmercaptopurine => PPi + 6-Methylthioinosine-5'-monophosphate  (cytosol)

4. 6-thioguanosine monophosphate:diphosphate (rxn11773), EC 2.4.2.8
   PRPP + Thioguanine <=> PPi + 6-Thioguanosine monophosphate  (cytosol)

5. 6-thioxanthine 5'-monophosphate:L-glutamine amido-ligase (rxn11772), EC 6.3.5.2
   PPi + AMP + L-Glutamate + H+ + 6-Thioguanosine monophosphate => H2O + ATP + L-Glutamine + 6-Thioxanthine 5'-monophosphate  (cytosol)